A KEGG organism pathway
Organism: Thiomicrolovo zhangzhouensis (Prokaryotes > Bacteria > Campylobacterota > Thiomicrolovo)
The steps and any description are KEGG's general ones. This genome's genes are matched to them by orthology.
Only part of this genome's gene assignments is listed here.

Genes
- gspG (WCX18_10590): general secretion pathway protein G [K02456]
- secA (WCX18_05770): preprotein translocase subunit SecA [K03070; EC 7.4.2.8]
- secE (WCX18_01970): preprotein translocase subunit SecE [K03073]
- secF (WCX18_02530): preprotein translocase subunit SecF [K03074]
- secG (WCX18_12605): preprotein translocase subunit SecG [K03075]
- secY (WCX18_12025): preprotein translocase subunit SecY [K03076]
- ffh (WCX18_02440): signal recognition particle subunit SRP54 [K03106; EC 3.6.5.4]
- ftsY (WCX18_03830): fused signal recognition particle receptor [K03110]
- tatB (WCX18_08335): sec-independent protein translocase protein TatB [K03117]
- tatC (WCX18_08340): sec-independent protein translocase protein TatC [K03118]
- yajC (WCX18_02520): preprotein translocase subunit YajC [K03210]
- yidC (WCX18_08420): YidC/Oxa1 family membrane protein insertase [K03217]

Name of this pathway: Bacterial secretion system - Thiomicrolovo zhangzhouensis
KEGG pathway tzh03070
Class: Environmental Information Processing > Membrane transport
